# Solute transport > carrier-mediated transport > CDF superfamily > CDF family

Organism: Chenopodium quinoa
Source: MapMan bin assignment (MapMan store resource 546)

Solute transport > carrier-mediated transport > CDF superfamily > CDF family > iron/zinc cation transporter (Fe/Zn-CDF) (3):
aur62033190-ra, aur62033191-ra, aur62043263-ra

Solute transport > carrier-mediated transport > CDF superfamily > CDF family > manganese cation transporter (Mn-CDF) (8):
aur62000038-ra aur62012004-ra aur62015335-ra aur62019208-ra aur62022527-ra aur62035956-ra aur62036868-ra aur62044375-ra

Solute transport > carrier-mediated transport > CDF superfamily > CDF family > zinc cation transporter (Zn-CDF) (6):
aur62004563-ra, aur62005932-ra, aur62005935-ra, aur62012025-ra, aur62015362-ra, aur62028128-ra

Solute transport > carrier-mediated transport > CDF superfamily > CDF family > metal cation transporter (2):
aur62001358-ra, aur62025643-ra

Identifier: 24.2.9.2
Parent bin: Solute transport > carrier-mediated transport > CDF superfamily
Child terms with annotated genes: Solute transport > carrier-mediated transport > CDF superfamily > CDF family > iron/zinc cation transporter (Fe/Zn-CDF) (3); Solute transport > carrier-mediated transport > CDF superfamily > CDF family > manganese cation transporter (Mn-CDF) (8); Solute transport > carrier-mediated transport > CDF superfamily > CDF family > zinc cation transporter (Zn-CDF) (6); Solute transport > carrier-mediated transport > CDF superfamily > CDF family > metal cation transporter (2)
